Pathway: Pantothenate and CoA biosynthesis - Thalassolituus oleivorans MIL-1
KEGG pathway tol00770
Organism: Thalassolituus oleivorans MIL-1 (Prokaryotes > Bacteria > other Gammaproteobacteria > Thalassolituus)
The steps and any description are KEGG's general ones. This genome's genes are matched to them by orthology.
Class: Metabolism > Metabolism of cofactors and vitamins

## Pantothenate biosynthesis, valine/L-aspartate => pantothenate (module M00119, complete in this genome)
Step 1: L-Valine <=> 3-Methyl-2-oxobutanoic acid. L-Valine + 2-Oxoglutarate <=> 3-Methyl-2-oxobutanoic acid + L-Glutamate (R01214, EC 2.6.1.42). Catalysed by branched-chain amino acid aminotransferase: TOL_0297.
Step 2: 3-Methyl-2-oxobutanoic acid => 2-Dehydropantoate. 5,10-Methylenetetrahydrofolate + 3-Methyl-2-oxobutanoic acid + H2O <=> Tetrahydrofolate + 2-Dehydropantoate (R01226, EC 2.1.2.11). Catalysed by 3-methyl-2-oxobutanoate hydroxymethyltransferase: TOL_3003.
Step 3: 2-Dehydropantoate <=> (R)-Pantoate. (R)-Pantoate + NADP+ <=> 2-Dehydropantoate + NADPH + H+ (R02472, EC 1.1.1.169). Catalysed by 2-dehydropantoate 2-reductase: TOL_0520, TOL_2829.
Step 4: New starting compound: L-Aspartate => beta-Alanine. L-Aspartate <=> beta-Alanine + CO2 (R00489, EC 4.1.1.11). Catalysed by aspartate 1-decarboxylase: TOL_3005.
Step 5: (R)-Pantoate + beta-Alanine => Pantothenate. ATP + (R)-Pantoate + beta-Alanine <=> AMP + Diphosphate + Pantothenate (R02473, EC 6.3.2.1). Catalysed by pantoate--beta-alanine ligase: TOL_3004.

## Coenzyme A biosynthesis, pantothenate => CoA (module M00120, complete in this genome)
Step 1: Pantothenate => D-4'-Phosphopantothenate. ATP + Pantothenate <=> ADP + D-4'-Phosphopantothenate (R03018, EC 2.7.1.33). Catalysed by type III pantothenate kinase: TOL_3472.
Step 2: D-4'-Phosphopantothenate => (R)-4'-Phosphopantothenoyl-L-cysteine. CTP + D-4'-Phosphopantothenate + L-Cysteine <=> CMP + Diphosphate + (R)-4'-Phosphopantothenoyl-L-cysteine (R04231, EC 6.3.2.5). Catalysed by phosphopantothenoylcysteine decarboxylase / phosphopantothenate---cysteine ligase: TOL_0210.
Step 3: (R)-4'-Phosphopantothenoyl-L-cysteine => Pantetheine 4'-phosphate. (R)-4'-Phosphopantothenoyl-L-cysteine <=> Pantetheine 4'-phosphate + CO2 (R03269, EC 4.1.1.36). Catalysed by phosphopantothenoylcysteine decarboxylase / phosphopantothenate---cysteine ligase: TOL_0210.
Step 4: Pantetheine 4'-phosphate <=> Dephospho-CoA. ATP + Pantetheine 4'-phosphate <=> Diphosphate + Dephospho-CoA (R03035, EC 2.7.7.3). Catalysed by pantetheine-phosphate adenylyltransferase: TOL_0220.
Step 5: Dephospho-CoA => CoA. ATP + Dephospho-CoA <=> ADP + CoA (R00130, EC 2.7.1.24). Catalysed by dephospho-CoA kinase: TOL_0688.

## Further reactions
  3-Aminopropanal => beta-Alanine. 3-Aminopropanal + NAD+ + H2O <=> beta-Alanine + NADH + H+ (R00904, EC 1.2.1.3). Catalysed by aldehyde dehydrogenase (NAD+): TOL_1421.
  Pantetheine 4'-phosphate <=> Dephospho-CoA. Dephospho-CoA + H2O <=> Pantetheine 4'-phosphate + AMP (R03036, EC 3.6.1.9). Catalysed by nucleoside triphosphate diphosphatase: TOL_0930.
  CoA + Apo-[acyl-carrier protein] => Acyl-carrier protein + Adenosine 3',5'-bisphosphate. CoA + Apo-[acyl-carrier protein] <=> Adenosine 3',5'-bisphosphate + Acyl-carrier protein (R01625, EC 2.7.8.7). Catalysed by holo-[acyl-carrier protein] synthase: TOL_0925.
  Pyruvate => (S)-2-Acetolactate. (S)-2-Acetolactate + CO2 <=> 2 Pyruvate (R00226, EC 2.2.1.6). Catalysed by acetolactate synthase I/II/III large subunit: TOL_2861; acetolactate synthase I/III small subunit: TOL_2860.
  (S)-2-Acetolactate => (R)-2,3-Dihydroxy-3-methylbutanoate. (R)-2,3-Dihydroxy-3-methylbutanoate + NADP+ <=> (S)-2-Acetolactate + NADPH + H+ (R04439, EC 1.1.1.86). Catalysed by ketol-acid reductoisomerase: TOL_3260.
  (R)-2,3-Dihydroxy-3-methylbutanoate => 3-Methyl-2-oxobutanoic acid. (R)-2,3-Dihydroxy-3-methylbutanoate <=> 3-Methyl-2-oxobutanoic acid + H2O (R04441, EC 4.2.1.9). Catalysed by dihydroxy-acid dehydratase: TOL_0360.
  Pantetheine => Pantetheine 4'-phosphate. ATP + Pantetheine <=> ADP + Pantetheine 4'-phosphate (R02971, EC 2.7.1.33). Catalysed by type III pantothenate kinase: TOL_3472.
  N-((R)-Pantothenoyl)-L-cysteine => (R)-4'-Phosphopantothenoyl-L-cysteine. ATP + N-((R)-Pantothenoyl)-L-cysteine <=> ADP + (R)-4'-Phosphopantothenoyl-L-cysteine (R04391, EC 2.7.1.33). Catalysed by type III pantothenate kinase: TOL_3472.

## Modules complete in this genome
  Valine/isoleucine biosynthesis, pyruvate => valine / 2-oxobutanoate => isoleucine (M00019)
  Pantothenate biosynthesis, valine/L-aspartate => pantothenate (M00119)
  Coenzyme A biosynthesis, pantothenate => CoA (M00120)
